# Citrate cycle (TCA cycle) - Cavia porcellus (domestic guinea pig)
KEGG pathway cpoc00020
Organism: Cavia porcellus (domestic guinea pig) (Eukaryotes > Animals > Mammals > Rodents)
Genes are placed on KEGG's reference pathway by orthology. The organism may not use every step.
Class: Metabolism > Carbohydrate metabolism

The citrate cycle (TCA cycle, Krebs cycle) is an important aerobic pathway for the final steps of the oxidation of carbohydrates and fatty acids. The cycle starts with acetyl-CoA, the activated form of acetate, derived from glycolysis and pyruvate oxidation for carbohydrates and from beta oxidation of fatty acids. The two-carbon acetyl group in acetyl-CoA is transferred to the four-carbon compound of oxaloacetate to form the six-carbon compound of citrate. In a series of reactions two carbons in citrate are oxidized to CO2 and the reaction pathway supplies NADH for use in the oxidative phosphorylation and other metabolic processes. The pathway also supplies important precursor metabolites including 2-oxoglutarate. At the end of the cycle the remaining four-carbon part is transformed back to oxaloacetate. According to the genome sequence data, many organisms seem to lack genes for the full cycle, but contain genes for specific segments.

## Citrate cycle (TCA cycle, Krebs cycle) (module M00009, complete in this genome)
1. Acetyl-CoA + Oxaloacetate <=> Citrate. Citrate + CoA <=> Acetyl-CoA + H2O + Oxaloacetate (R00351, EC 2.3.3.1). Catalysed by citrate synthase: Cs (100720274).
2. Citrate <=> Isocitrate. Citrate <=> cis-Aconitate + H2O (R01325, EC 4.2.1.3). Catalysed by aconitate hydratase: Aco2 (100716169), Aco1 (100720793). Then: Isocitrate <=> cis-Aconitate + H2O (R01900, EC 4.2.1.3). Catalysed by aconitate hydratase: Aco2, Aco1. Alternatively: Citrate <=> Isocitrate (R01324, EC 4.2.1.3). Catalysed by aconitate hydratase: Aco2, Aco1.
3. Isocitrate => 2-Oxoglutarate. Isocitrate + NADP+ <=> Oxalosuccinate + NADPH + H+ (R01899, EC 1.1.1.42). Catalysed by isocitrate dehydrogenase: Idh2 (100726681), Idh1 (100729107). Then: Oxalosuccinate <=> 2-Oxoglutarate + CO2 (R00268, EC 1.1.1.42). Catalysed by isocitrate dehydrogenase: Idh2, Idh1. Alternatively: Isocitrate + NADP+ <=> 2-Oxoglutarate + CO2 + NADPH + H+ (R00267, EC 1.1.1.42). Catalysed by isocitrate dehydrogenase: Idh2, Idh1. Alternatively: Isocitrate + NAD+ <=> 2-Oxoglutarate + CO2 + NADH + H+ (R00709, EC 1.1.1.41). Catalysed by isocitrate dehydrogenase (NAD+): Idh3b (100717400), Idh3a (100720114), 100725076, Idh3g (100727448), 100730574, 106025022, 111754766.
4. 2-Oxoglutarate + Enzyme N6-(lipoyl)lysine => [Dihydrolipoyllysine-residue succinyltransferase] S-succinyldihydrolipoyllysine. 2-Oxoglutarate + Thiamin diphosphate <=> 3-Carboxy-1-hydroxypropyl-ThPP + CO2 (R00621, EC 1.2.4.2). Catalysed by 2-oxoglutarate dehydrogenase E1 component: Ogdhl (100720599), Ogdh (100724083). Then: 3-Carboxy-1-hydroxypropyl-ThPP + Enzyme N6-(lipoyl)lysine <=> [Dihydrolipoyllysine-residue succinyltransferase] S-succinyldihydrolipoyllysine + Thiamin diphosphate (R03316, EC 1.2.4.2). Catalysed by 2-oxoglutarate dehydrogenase E1 component: Ogdhl, Ogdh. Alternatively: 2-Oxoglutarate + Enzyme N6-(lipoyl)lysine <=> [Dihydrolipoyllysine-residue succinyltransferase] S-succinyldihydrolipoyllysine + CO2 (R01700, EC 1.2.4.2). Catalysed by 2-oxoglutarate dehydrogenase E1 component: Ogdhl, Ogdh.
5. [Dihydrolipoyllysine-residue succinyltransferase] S-succinyldihydrolipoyllysine <=> Succinyl-CoA + Enzyme N6-(dihydrolipoyl)lysine. Succinyl-CoA + Enzyme N6-(dihydrolipoyl)lysine <=> CoA + [Dihydrolipoyllysine-residue succinyltransferase] S-succinyldihydrolipoyllysine (R02570, EC 2.3.1.61). Catalysed by 2-oxoglutarate dehydrogenase E2 component (dihydrolipoamide succinyltransferase): Dlst (100734170).
6. Enzyme N6-(dihydrolipoyl)lysine <=> Enzyme N6-(lipoyl)lysine. Enzyme N6-(dihydrolipoyl)lysine + NAD+ <=> Enzyme N6-(lipoyl)lysine + NADH + H+ (R07618, EC 1.8.1.4). Catalysed by dihydrolipoyl dehydrogenase: Dld (100721798).
7. Succinyl-CoA <=> Succinate. GTP + Succinate + CoA <=> GDP + Orthophosphate + Succinyl-CoA (R00432, EC 6.2.1.4). Catalysed by succinyl-CoA synthetase alpha subunit: Suclg1 (100730352); succinyl-CoA synthetase beta subunit: Sucla2 (100714608), Suclg2 (100720077). Alternatively: ITP + Succinate + CoA <=> IDP + Orthophosphate + Succinyl-CoA (R00727, EC 6.2.1.4). Catalysed by succinyl-CoA synthetase alpha subunit: Suclg1; succinyl-CoA synthetase beta subunit: Sucla2, Suclg2.
8. Succinate <=> Fumarate. Quinone + Succinate <=> Hydroquinone + Fumarate (R02164, EC 1.3.5.1). Catalysed by succinate dehydrogenase (ubiquinone) flavoprotein subunit: Sdha (100735509); succinate dehydrogenase (ubiquinone) iron-sulfur subunit: Sdhb (100728812); succinate dehydrogenase (ubiquinone) cytochrome b560 subunit: Sdhc (100728963); succinate dehydrogenase (ubiquinone) membrane anchor subunit: Sdhd (100734731).
9. Fumarate <=> (S)-Malate. (S)-Malate <=> Fumarate + H2O (R01082, EC 4.2.1.2). Catalysed by fumarate hydratase, class II: Fh (100723287).
10. (S)-Malate <=> Oxaloacetate. (S)-Malate + NAD+ <=> Oxaloacetate + NADH + H+ (R00342, EC 1.1.1.37). Catalysed by malate dehydrogenase: Mdh1 (100734239); malate dehydrogenase: Mdh2 (100723643).

## Pyruvate oxidation, pyruvate => acetyl-CoA (module M00307, complete in this genome)
1. Pyruvate + Thiamin diphosphate => 2-(alpha-Hydroxyethyl)thiamine diphosphate. Pyruvate + Thiamin diphosphate <=> 2-(alpha-Hydroxyethyl)thiamine diphosphate + CO2 (R00014, EC 1.2.4.1). Catalysed by pyruvate dehydrogenase E1 component subunit alpha: Pdha2 (100721619), Pdha1 (100735725); pyruvate dehydrogenase E1 component subunit beta: Pdhb (100733476).
2. 2-(alpha-Hydroxyethyl)thiamine diphosphate + Enzyme N6-(lipoyl)lysine <=> [Dihydrolipoyllysine-residue acetyltransferase] S-acetyldihydrolipoyllysine + Thiamin diphosphate (R03270, EC 1.2.4.1). Catalysed by pyruvate dehydrogenase E1 component subunit alpha: Pdha2, Pdha1; pyruvate dehydrogenase E1 component subunit beta: Pdhb.
3. [Dihydrolipoyllysine-residue acetyltransferase] S-acetyldihydrolipoyllysine <=> Acetyl-CoA + Enzyme N6-(dihydrolipoyl)lysine. Acetyl-CoA + Enzyme N6-(dihydrolipoyl)lysine <=> CoA + [Dihydrolipoyllysine-residue acetyltransferase] S-acetyldihydrolipoyllysine (R02569, EC 2.3.1.12). Catalysed by pyruvate dehydrogenase E2 component (dihydrolipoyllysine-residue acetyltransferase): Dlat (100735563).
  Alternative to steps 1-3: Pyruvate => Acetyl-CoA. Pyruvate + CoA + NAD+ <=> Acetyl-CoA + CO2 + NADH + H+ (R00209, EC 1.2.1.104). Catalysed by pyruvate dehydrogenase E1 component subunit alpha: Pdha2, Pdha1; pyruvate dehydrogenase E1 component subunit beta: Pdhb; dihydrolipoyl dehydrogenase: Dld; pyruvate dehydrogenase E2 component (dihydrolipoyllysine-residue acetyltransferase): Dlat.
4. Enzyme N6-(dihydrolipoyl)lysine <=> Enzyme N6-(lipoyl)lysine. Reaction R07618 (Dld), as in step 6 of module M00009.

## Further reactions
  Acetyl-CoA + Oxaloacetate <=> Citrate. ATP + Citrate + CoA <=> ADP + Orthophosphate + Acetyl-CoA + Oxaloacetate (R00352, EC 2.3.3.8). Catalysed by ATP citrate (pro-S)-lyase: Acly (100714933).
  Oxaloacetate => Phosphoenolpyruvate. GTP + Oxaloacetate <=> GDP + Phosphoenolpyruvate + CO2 (R00431, EC 4.1.1.32). Catalysed by phosphoenolpyruvate carboxykinase (GTP): Pck2 (100715252), Pck1 (100724258).
  Oxaloacetate => Phosphoenolpyruvate. ITP + Oxaloacetate <=> IDP + Phosphoenolpyruvate + CO2 (R00726, EC 4.1.1.32). Catalysed by phosphoenolpyruvate carboxykinase (GTP): Pck2, Pck1.
  Pyruvate => Oxaloacetate. ATP + Pyruvate + HCO3- <=> ADP + Orthophosphate + Oxaloacetate (R00344, EC 6.4.1.1). Catalysed by pyruvate carboxylase: Pc (100719498).

## Modules complete in this genome
  Citrate cycle, first carbon oxidation, oxaloacetate => 2-oxoglutarate (M00010)
  Citrate cycle, second carbon oxidation, 2-oxoglutarate => oxaloacetate (M00011)
  Gluconeogenesis, oxaloacetate => fructose-6P (M00003)
  Citrate cycle (TCA cycle, Krebs cycle) (M00009)
  Pyruvate oxidation, pyruvate => acetyl-CoA (M00307)
